L-arginine biosynthesis II (acetyl cycle)

Organism: Eucalyptus grandis
Source: EgrandisCyc enzyme list, placed on PMN pathways by enzyme name (computationally predicted pathway/genome database)

Reactions in order:
1. acetyl-CoA + L-glutamate => N-acetyl-L-glutamate + coenzyme A + H+ (EC 2.3.1.1; N-ACETYLTRANSFER-RXN)
   enzyme: N-acetylglutamate synthase, encoded by Eucgr.F03530, Eucgr.B01669, Eucgr.I00696, Eucgr.K03158
2. N-acetyl-L-glutamate + ATP => N-acetylglutamyl-phosphate + ADP (EC 2.7.2.8; ACETYLGLUTKIN-RXN)
   enzyme: acetylglutamate kinase, encoded by Eucgr.C02143
   follows step 5
3. H+ + N-acetylglutamyl-phosphate + NADPH => N-acetyl-L-glutamate 5-semialdehyde + NADP+ + phosphate (EC 1.2.1.38; N-ACETYLGLUTPREDUCT-RXN)
   enzyme: N-acetylglutamylphosphate reductase, encoded by Eucgr.I01182
4. L-glutamate + N-acetyl-L-glutamate 5-semialdehyde <=> N-acetyl-L-ornithine + 2-oxoglutarate (EC 2.6.1.11; ACETYLORNTRANSAM-RXN)
   enzyme: N-acetylornithine aminotransferase, encoded by Eucgr.F04303, Eucgr.F04428
5. L-glutamate + N-acetyl-L-ornithine => N-acetyl-L-glutamate + L-ornithine (EC 2.3.1.35; GLUTAMATE-N-ACETYLTRANSFERASE-RXN)
   enzyme: acetylornithine acetyltransferase, encoded by Eucgr.K03158
6. 2 ATP + L-glutamine + hydrogen carbonate + H2O => L-glutamate + carbamoyl phosphate + 2 ADP + phosphate + 2 H+ (EC 6.3.5.5; CARBPSYN-RXN)
   enzyme: carbamoyl phosphate synthetase, encoded by Eucgr.F04457, Eucgr.I00242
7. L-ornithine + carbamoyl phosphate <=> H+ + L-citrulline + phosphate (EC 2.1.3.3; ORNCARBAMTRANSFER-RXN)
   enzyme: ornithine carbamoyltransferase, encoded by Eucgr.F01880
   follows step 5
8. L-aspartate + L-citrulline + ATP => H+ + L-arginino-succinate + diphosphate + AMP (EC 6.3.4.5; ARGSUCCINSYN-RXN)
   enzyme: argininosuccinate synthase, encoded by Eucgr.K02738
9. L-arginino-succinate => L-arginine + fumarate (EC 4.3.2.1; ARGSUCCINLYA-RXN)
   enzyme: argininosuccinate lyase, encoded by Eucgr.F02151

Genes (13): Eucgr.F03530, Eucgr.B01669, Eucgr.I00696, Eucgr.K03158, Eucgr.C02143, Eucgr.I01182, Eucgr.F04303, Eucgr.F04428, Eucgr.F04457, Eucgr.I00242, Eucgr.F01880, Eucgr.K02738, Eucgr.F02151

Identifier: ARGSYNBSUB-PWY
Pathway class: L-arginine Biosynthesis
Linked pathways: L-glutamate -> L-glutamate Biosynthesis
Evidence in the reference record: computational

Summary (from the reference record of this pathway):
In bacteria, fungi and plants, arginine is synthesized from ornithine. Ornithine can be formed either from the liner pathway (arginine biosynthesis I (via L-ornithine)), or from the cyclic pathway (depicted here). In the linear pathway, acetylornithine deacetylase (NAOD) is required for releasing ornithine from acetylornithine. NAOD activity has not been reported in plants. In the cyclic pathway, acetylornithine:N-acetylglutamate actyltransferase is required for releasing ornithine from acetylornithine. Arabidopsis homologs have been identified for catalyzing each of the steps in arginine biosynthesis. Yet, none has been demonstrated with enzyme activity experimentally.
